Carbohydrate-active enzymes of one genome, by CAZy family (locus or protein name [GenBank protein]).
Glycoside Hydrolases (GH) in 11 proteins; GlycosylTransferases (GT) in 21 proteins; Carbohydrate Esterases (CE) in 1 proteins; Carbohydrate-Binding Modules (CBM) in 4 proteins

GH3
  RDV50_03135 (NagZ) [WMS18337.1]
GH13
  RDV50_10260 [WMS17727.1]
GH23
  RDV50_01830 [WMS18103.1]
  RDV50_01265 [WMS18006.1]
GH23+CBM50+CBM50+CBM50
  RDV50_09025 [WMS17498.1]
GH65
  RDV50_08375 [WMS17376.1]
GH77
  RDV50_01750 (fragment) [WMS18089.1]
GH102
  RDV50_05470 [WMS16858.1]
GH103
  RDV50_02875 (MltB) [WMS18295.1]
GHnc
  RDV50_05495 [WMS16862.1]
  RDV50_08945 (MltG) [WMS17482.1]
GT2
  RDV50_00845 [WMS17933.1]
  RDV50_04055 [WMS18508.1]
  RDV50_02695 [WMS18264.1]
  RDV50_07660 (fragment) [WMS17249.1]
  RDV50_07655 (fragment) [WMS17248.1]
GT2+GT2
  RDV50_09455 [WMS17577.1]
GT4
  RDV50_04700 [WMS18624.1]
  RDV50_02150 [WMS18161.1]
  RDV50_04230 [WMS18539.1]
  RDV50_04225 [WMS18538.1]
GT9
  RDV50_09475 (WaaF) [WMS17580.1]
  RDV50_07765 (RfaQ) [WMS17268.1]
  RDV50_05390 (WaaC) [WMS16843.1]
GT19
  RDV50_04980 (LpxB) [WMS18672.1]
GT28
  RDV50_07325 (MurG) [WMS17186.1]
GT30
  RDV50_04870 (WaaA) [WMS18655.1]
GT51
  RDV50_04155 [WMS18524.1]
  RDV50_07785 (MtgA) [WMS17272.1]
GT104
  RDV50_09375 (EarP) [WMS17562.1]
GT119
  RDV50_08970 (RodA) [WMS17487.1]
  RDV50_07320 [WMS17185.1]
CE11
  RDV50_05410 (LpxC) [WMS16847.1]
CBM50
  RDV50_00450 [WMS17859.1]
  RDV50_08455 [WMS17391.1]
  RDV50_05745 [WMS16903.1]

Together, these records describe Neisseria subflava LMG 5313.